EMBL GEMs Pseudosphingobacterium domesticum DSM 18733: Oxidative Phosphorylation
Organism: Pseudosphingobacterium domesticum DSM 18733
17 reactions and 34 genes.
The model file names no subsystems; reactions are grouped by the subsystem or pathway that their identifiers have in BiGG, VMH, KEGG or MetaCyc, so a group may be only a fragment of its pathway.

- Ubiquinone-8 [cytosol] + D-Glucose [extracellular space] + H2O [extracellular space] → Ubiquinol-8 [cytosol] + D-Gluconate [extracellular space] + H+ [extracellular space]. Glucose dehydrogenase (ubiquinone-8 as acceptor), encoded by WP_093329208.1.
- Ubiquinone-8 [cytosol] + D-Glucose [periplasm] + H2O [periplasm] → Ubiquinol-8 [cytosol] + D-Gluconate [periplasm] + H+ [periplasm]. Glucose dehydrogenase (ubiquinone-8 as acceptor) (periplasm), encoded by WP_093325252.1 or WP_093329208.1.
- L-Lactate + Ubiquinone-8 → Pyruvate + Ubiquinol-8 in the cytosol. L-Lactate dehydrogenase (ubiquinone) (EC 1.1.2.3), encoded by (WP_093324546.1 and WP_093326609.1 and WP_093327042.1) or (WP_093324546.1 and WP_093327042.1 and WP_093333046.1).
- H2O + Pyruvate + Ubiquinone-8 → Acetate + CO2 + Ubiquinol-8 in the cytosol. Pyruvate oxidase, encoded by WP_093327367.1.
- L-Lactate + Menaquinone 8 → Menaquinol 8 + Pyruvate in the cytosol. L-Lactate dehydrogenase (menaquinone) (EC 1.1.2.3), encoded by (WP_093324546.1 and WP_093326609.1 and WP_093327042.1) or (WP_093324546.1 and WP_093327042.1 and WP_093333046.1).
- H+ + Menaquinone 8 + Nicotinamide adenine dinucleotide - reduced → Menaquinol 8 + Nicotinamide adenine dinucleotide in the cytosol. NADH dehydrogenase (menaquinone-8 & 0 protons), encoded by WP_093332785.1.
- 4 H+ [cytosol] + Nicotinamide adenine dinucleotide - reduced [cytosol] + Ubiquinone-8 [cytosol] → Nicotinamide adenine dinucleotide [cytosol] + Ubiquinol-8 [cytosol] + 3 H+ [periplasm]. NADH dehydrogenase (ubiquinone-8 & 3 protons) (periplasm) (EC 1.6.5.3), encoded by WP_093323158.1 and WP_093323162.1 and WP_093323164.1 and WP_093323167.1 and WP_093323169.1 and WP_093323172.1 and WP_093323176.1 and WP_093323178.1 and WP_093323181.1 and WP_093323183.1 and WP_093323185.1 and WP_093323187.1 and WP_093323807.1.
- H+ + Nicotinamide adenine dinucleotide - reduced + Ubiquinone-8 → Nicotinamide adenine dinucleotide + Ubiquinol-8 in the cytosol. NADH dehydrogenase (ubiquinone-8 ), encoded by WP_093327351.1 or WP_093329152.1 or WP_093332785.1.
- H+ + Nicotinamide adenine dinucleotide phosphate - reduced + Ubiquinone-8 → Nicotinamide adenine dinucleotide phosphate + Ubiquinol-8 in the cytosol. NADPH Quinone Reductase (Ubiquinone-8), encoded by WP_093318542.1 or WP_093321098.1.
- H+ + Menaquinone 8 + Nicotinamide adenine dinucleotide phosphate - reduced → Menaquinol 8 + Nicotinamide adenine dinucleotide phosphate in the cytosol. NADPH Quinone Reductase (Menaquinone-8), encoded by WP_093318542.1.
- 5 H+ + 3 Nicotinamide adenine dinucleotide - reduced + Nitrite → 2 H2O + 3 Nicotinamide adenine dinucleotide + Ammonium in the cytosol. Nitrite Reductase (NADH) (EC 1.7.1.4), encoded by WP_093322977.1 and WP_093323772.1.
- H+ + Nicotinamide adenine dinucleotide phosphate - reduced + Ubiquinone → Nicotinamide adenine dinucleotide phosphate + Ubiquinol in the cytosol. QRr, encoded by WP_093318556.1.
- H+ + Nicotinamide adenine dinucleotide phosphate - reduced + Oxidized thioredoxin → Nicotinamide adenine dinucleotide phosphate + Reduced thioredoxin in the cytosol. Thioredoxin reductase (NADPH) (EC 1.8.1.9), encoded by WP_093317673.1 or WP_093319077.1 or WP_093321778.1 or WP_093323889.1 or WP_093328478.1 or (WP_093317673.1 and WP_093324407.1).
- 2-Demethylmenaquinol 8 [cytosol] + Dimethyl sulfoxide [extracellular space] → 2-Demethylmenaquinone 8 [cytosol] + Dimethyl sulfide [extracellular space] + H2O [extracellular space]. Dimethyl sulfoxide reductase (Demethylmenaquinol 8), no gene assigned.
- 2-Demethylmenaquinone 8 + H+ + Nicotinamide adenine dinucleotide - reduced → 2-Demethylmenaquinol 8 + Nicotinamide adenine dinucleotide in the cytosol. NADH dehydrogenase (demethylmenaquinone-8 & 0 protons), encoded by WP_093332785.1.
- 2-Demethylmenaquinol 8 [cytosol] + 2 H+ [periplasm] + Thiosulfate [periplasm] → 2-Demethylmenaquinone 8 [cytosol] + 2 H+ [cytosol] + Hydrogen sulfide [periplasm] + Sulfite [periplasm]. Thiosulfate Dehydrogenase Demethylmenaquinol 8  periplasm, no gene assigned.
- 2-Demethylmenaquinone 8 + H+ + Nicotinamide adenine dinucleotide phosphate - reduced → 2-Demethylmenaquinol 8 + Nicotinamide adenine dinucleotide phosphate in the cytosol. NADPH Quinone Reductase (2-Demethylmenaquinone-8), encoded by WP_093318542.1.